Organism: Tenebrio molitor. Proteins placed by automatic annotation (unreviewed entries).

Sub-pathway: L-kynurenine from L-tryptophan
Step 1 of 2: tryptophan 2,3-dioxygenase (EC 1.13.11.11). Genes: v (A0A6B7LZW8), GEV33_010925 (A0A8J6L998)
  L-tryptophan + O2 = N-formyl-L-kynurenine [RHEA:24536]

Pathway: L-tryptophan degradation via kynurenine pathway (amino-acid degradation) in Tenebrio molitor.
